# Lipid metabolism > lipid A biosynthesis > UDP-N-acetylglucosamine O-acyltransferase (LpxA)

Organism: Arabidopsis thaliana
Source: MapMan bin assignment (PLAZA 5.0)

Genes assigned to this bin (1):
- LpxA (bacterial transferase hexapeptide repeat-containing protein)

Identifier: 5.6.1
Parent bin: Lipid metabolism > lipid A biosynthesis
